CMP-3-deoxy-D-manno-octulosonate biosynthesis in Mucilaginibacter achroorhodeus

Class: Nucleotide-sugar biosynthesis. Proteins placed by automatic annotation (unreviewed entries).

Sub-pathway: CMP-3-deoxy-D-manno-octulosonate from 3-deoxy-D-manno-octulosonate and CTP
Step 1 of 1: 3-deoxy-manno-octulosonate cytidylyltransferase (EC 2.7.7.38). Genes: kdsB (FPZ42_01895, A0A563U9N2)
  3-deoxy-alpha-D-manno-oct-2-ulosonate + CTP = CMP-3-deoxy-beta-D-manno-octulosonate + diphosphate [RHEA:23448]
